Organism: Gymnorhina tibicen. Proteins placed by automatic annotation (unreviewed entries).

Sub-pathway: 5-phospho-alpha-D-ribose 1-diphosphate from D-ribose 5-phosphate (route I)
Step 1 of 1: ribose-phosphate diphosphokinase (EC 2.7.6.1). Genes: Prps2 (GYMTIB_R02535, A0A7L1BAG9)
  D-ribose 5-phosphate + ATP = 5-phospho-alpha-D-ribose 1-diphosphate + AMP + H(+) [RHEA:15609]

Pathway: 5-phospho-alpha-D-ribose 1-diphosphate biosynthesis (metabolic intermediate biosynthesis) in Gymnorhina tibicen.
